# Cellular respiration > oxidative phosphorylation > NADH dehydrogenase complex > module N (electron input) > component NQO2

Organism: Amborella trichopoda
Source: MapMan bin assignment (PLAZA 5.0)

Genes assigned to this bin (1):
- ATR0665G648

Identifier: 2.4.1.1.2
Parent bin: Cellular respiration > oxidative phosphorylation > NADH dehydrogenase complex > module N (electron input)
